MapMan bin: Cell cycle organisation > germline development > male germ cell division
Species: Ceratophyllum demersum
Database: MapMan bin assignment (PLAZA 5.0)
Identifier: 13.7.1
Parent bin: Cell cycle organisation > germline development
Child terms with annotated genes: Cell cycle organisation > germline development > male germ cell division > transcription factor (DUO1) (1); Cell cycle organisation > germline development > male germ cell division > regulatory factor (DAZ) (1); Cell cycle organisation > germline development > male germ cell division > regulatory factor (DUO3) (1); Cell cycle organisation > germline development > male germ cell division > E3 ubiquitin protein ligase (APD) (6)

Cell cycle organisation > germline development > male germ cell division > transcription factor (DUO1) (1):
- CDE11G0255

Cell cycle organisation > germline development > male germ cell division > regulatory factor (DAZ) (1):
- CDE02G3608

Cell cycle organisation > germline development > male germ cell division > regulatory factor (DUO3) (1):
CDE05G0302

Cell cycle organisation > germline development > male germ cell division > E3 ubiquitin protein ligase (APD) (6):
CDE02G2843 CDE04G1335 CDE02G4230 CDE02G1590 CDE07G1689 CDE04G0559
